Path2Models BMID000000140519: Vitamin B6 metabolism
Organism: Carnobacterium sp. (strain 17-4)
15 reactions and 9 genes.
The model assigns no subsystems; reactions are grouped by the KEGG pathway of their KEGG reaction, so a group may be only a fragment of its pathway. Arrows are two-way because the pipeline did not curate directions.

1. ATP:pyridoxal 5'-phosphotransferase, EC 2.7.1.35
   H(+) + pyridoxamine 5'-phosphate(1-) + ADP <-> ATP + pyridoxaminium(1+)  (intracellular)
   Genes: CAR_c05030 or CAR_c05930 or MetaCyc_GHHT_503_MONOMER or MetaCyc_GHHT_593_MONOMER
   KEGG R02493

2. pyridoxamine-5'-phosphate phosphohydrolase, EC 3.1.3.74
   H2O + pyridoxamine 5'-phosphate(1-) <-> pyridoxaminium(1+) + phosphate  (intracellular)
   Genes: CAR_c05030 or CAR_c05930
   KEGG R02494

3. ATP:pyridoxine 5'-phosphotransferase, EC 2.7.1.-, 2.7.1.35
   H(+) + pyridoxine 5'-phosphate(2-) + ADP <-> ATP + pyridoxine  (intracellular)
   Genes: CAR_c05030 or CAR_c05930
   KEGG R01909

4. pyridoxine-5'-phosphate phosphohydrolase, EC 3.1.3.74
   H2O + pyridoxine 5'-phosphate(2-) <-> pyridoxine + phosphate  (intracellular)
   Genes: CAR_c05030 or CAR_c05930
   KEGG R01911

5. R07406, EC 1.1.1.262
   2 H(+) + (2S)-2-amino-3-oxo-4-(phosphonatooxy)butanoate <-> 3-ammonio-2-oxopropyl phosphate(1-) + CO(2)  (intracellular)
   KEGG R07406

6. pyridoxine 5'-phosphate synthase, EC 2.6.99.2
   H(+) + 2 H2O + pyridoxine 5'-phosphate(2-) + phosphate <-> 3-ammonio-2-oxopropyl phosphate(1-) + 1-deoxy-D-xylulose 5-phosphate(2-)  (intracellular)
   KEGG R05838

7. Pyridoxine 5-phosphate:oxygen oxidoreductase, EC 1.4.3.5
   dioxygen + pyridoxine 5'-phosphate(2-) <-> pyridoxal 5'-phosphate + hydrogen peroxide  (intracellular)
   KEGG R00278

8. ATP:pyridoxal 5'-phosphotransferase, EC 2.7.1.35
   H(+) + pyridoxal 5'-phosphate + ADP <-> ATP + pyridoxal  (intracellular)
   Genes: CAR_c05030 or CAR_c05930 or MetaCyc_GHHT_503_MONOMER or MetaCyc_GHHT_593_MONOMER
   KEGG R00174

9. pyridoxal-5'-phosphate phosphohydrolase, EC 3.1.3.74
   pyridoxal + phosphate <-> pyridoxal 5'-phosphate + H2O  (intracellular)
   Genes: CAR_c05030 or CAR_c05930
   KEGG R00173

10. Pyridoxamine-5'-phosphate:oxygen oxidoreductase (deaminating), EC 1.4.3.5
   H2O + pyridoxamine 5'-phosphate(1-) + dioxygen <-> NH4(+) + pyridoxal 5'-phosphate + hydrogen peroxide  (intracellular)
   KEGG R00277

11. O-Phospho-4-hydroxy-L-threonine phospho-lyase (adding water), EC 4.2.3.1
   H2O + 4-(phosphonooxy)-L-threonine <-> 4-hydroxy-L-threonine + phosphate  (intracellular)
   Genes: CAR_c07790
   KEGG R05086

12. O-Phospho-4-hydroxy-L-threonine:2-oxoglutarate aminotransferase, EC 2.6.1.52
   2-oxoglutarate + 4-(phosphonooxy)-L-threonine <-> (R)-3-hydroxy-2-oxo-4-(phosphonatoooxy)butanoate + L-glutamate  (intracellular)
   Genes: CAR_c04070 or MetaCyc_GHHT_407_MONOMER
   KEGG R05085

13. 4-phospho-D-erythronate:NAD+ 2-oxidoreductase, EC 1.1.1.290
   H(+) + NADH(2-) + (R)-3-hydroxy-2-oxo-4-(phosphonatoooxy)butanoate <-> 4-O-phosphonato-D-erythronate(3-) + NAD(+)  (intracellular)
   Genes: MetaCyc_GHHT_408_MONOMER
   KEGG R04210

14. D-erythrose 4-phosphate:NAD+ oxidoreductase, EC 1.2.1.72
   H2O + D-erythrose 4-phosphate(2-) + NAD(+) <-> 2 H(+) + NADH(2-) + 4-O-phosphonato-D-erythronate(3-)  (intracellular)
   Genes: MetaCyc_GHHT_400_MONOMER
   KEGG R01825

15. NAD-dependent threonine 4-phosphate dehydrogenase, EC 1.1.1.262
   2 H(+) + NADH(2-) + (2S)-2-amino-3-oxo-4-(phosphonatooxy)butanoate <-> 4-(phosphonooxy)-L-threonine + NAD(+)  (intracellular)
   KEGG R05681

Genes: CAR_c05030, CAR_c05930, MetaCyc_GHHT_503_MONOMER, MetaCyc_GHHT_593_MONOMER, CAR_c07790, CAR_c04070, MetaCyc_GHHT_407_MONOMER, MetaCyc_GHHT_408_MONOMER, MetaCyc_GHHT_400_MONOMER